Organism: Thermoactinomyces mirandus. Proteins placed by automatic annotation (unreviewed entries).

Sub-pathway: isocitrate from oxaloacetate
Step 1 of 2: citrate synthase (unknown stereospecificity) (EC 2.3.3.16); citrate (Si)-synthase (EC 2.3.3.1). Genes: H2C83_04555 (A0A7W1XQW1)
  oxaloacetate + acetyl-CoA + H2O = citrate + CoA + H(+) [RHEA:16845]
Step 2 of 2: aconitate hydratase (EC 4.2.1.3); 2-methylisocitrate dehydratase (EC 4.2.1.99). Genes: acnA (H2C83_07995, A0A7W2AR73)
  citrate = D-threo-isocitrate [RHEA:10336]
  (2S,3R)-3-hydroxybutane-1,2,3-tricarboxylate = 2-methyl-cis-aconitate + H2O [RHEA:17941]

Sub-pathway: succinate from succinyl-CoA (ligase route)
Step 1 of 1: succinate--CoA ligase (ADP-forming) (EC 6.2.1.5); succinate--CoA ligase (GDP-forming) (EC 6.2.1.4). Genes: sucC (H2C83_09380, A0A7W1XSR6), sucD (H2C83_09385, A0A7W1XSR9)
  succinate + ATP + CoA = succinyl-CoA + ADP + phosphate [RHEA:17661]
  GTP + succinate + CoA = succinyl-CoA + GDP + phosphate [RHEA:22120]

Pathway: tricarboxylic acid cycle (carbohydrate metabolism) in Thermoactinomyces mirandus.
